Folate Metabolism in Geoalkalibacter ferrihydriticus DSM 17813
Subsystem of EMBL GEMs Geoalkalibacter ferrihydriticus DSM 17813, a genome-scale metabolic model of Geoalkalibacter ferrihydriticus DSM 17813. It holds 8 reactions and 11 genes.
The model file names no subsystems; reactions are grouped by the subsystem or pathway that their identifiers have in BiGG, VMH, KEGG or MetaCyc, so a group may be only a fragment of its pathway.

1. Alkaline phosphatase  Dihydroneopterin (AKP1), EC 3.1.3.1
   2-Amino-4-hydroxy-6-(erythro-1,2,3-trihydroxypropyl)dihydropteridine triphosphate + 3 H2O => Dihydroneopterin + 2 H+ + 3 Phosphate  (cytosol)
   Genes: WP_040098907.1 or WP_082048086.1

2. Glycolaldehyde dehydrogenase (GCALDD), EC 1.2.1.21
   Glycolaldehyde + H2O + NAD+ => Glycolate + 2 H+ + NADH  (cytosol)

3. Glycine Cleavage System (GLYCL), EC 2.1.2.10
   Glycine + NAD+ + 5,6,7,8-Tetrahydrofolate => CO2 + 5,10-Methylenetetrahydrofolate + NADH + Ammonium  (cytosol)
   Genes: WP_040095089.1 and WP_040095092.1 and WP_040095094.1 and WP_040095096.1 and WP_040098394.1

4. Methylenetetrahydrofolate dehydrogenase (NADP) (MTHFD), EC 1.5.1.5
   5,10-Methylenetetrahydrofolate + NADP+ <=> 5,10-Methenyltetrahydrofolate + NADPH  (cytosol)
   Genes: WP_040095082.1

5. Methenyltetrahydrofolate cyclohydrolase (MTHFC), EC 3.5.4.9
   H2O + 5,10-Methenyltetrahydrofolate <=> 10-Formyltetrahydrofolate + H+  (cytosol)
   Genes: WP_040095082.1

6. 5 10 methylenetetrahydrofolatereductase  NADPH (MTHFR3), EC 1.5.1.20
   2 H+ + 5,10-Methylenetetrahydrofolate + NADPH => 5-Methyltetrahydrofolate + NADP+  (cytosol)
   Genes: WP_040095087.1 or WP_040095629.1

7. Dihydrofolate reductase (DHFOR2)
   7,8-Dihydrofolate + NADP+ <=> NADPH + Folate  (cytosol)
   Genes: WP_052446479.1

8. Folate reductase (FOLR2), EC 1.5.1.3
   NADPH + Folate => 7,8-Dihydrofolate + NADP+  (cytosol)
   Genes: WP_052446479.1

Genes: WP_040098907.1, WP_082048086.1, WP_052446479.1, WP_040095089.1, WP_040095092.1, WP_040095094.1, WP_040095096.1, WP_040098394.1, WP_040095082.1, WP_040095087.1, WP_040095629.1